# Various types of N-glycan biosynthesis - Syngnathus scovelli (Gulf pipefish)
KEGG pathway sscv00513
Organism: Syngnathus scovelli (Gulf pipefish) (Eukaryotes > Animals > Fishes > other Teleostei)
Genes are placed on KEGG's reference pathway by orthology. The organism may not use every step.
Class: Metabolism > Glycan biosynthesis and metabolism

[Reactions]
- (Glc)3 (GlcNAc)2 (Man)9 (PP-Dol)1 + Protein asparagine => Dolichyl diphosphate + (Glc)3 (GlcNAc)2 (Man)9 (Asn)1. Protein asparagine + G00008 <=> Dolichyl diphosphate + G00009 (R05976, EC 2.4.99.18). Catalysed by dolichyl-diphosphooligosaccharide---protein glycosyltransferase: stt3a (125982652), stt3b (125986811); dolichyl-diphosphooligosaccharide---protein glycosyltransferase subunit 1 (ribophorin I): rpn1 (125976785); dolichyl-diphosphooligosaccharide---protein glycosyltransferase subunit 2 (ribophorin II): rpn2 (125976737); dolichyl-diphosphooligosaccharide---protein glycosyltransferase subunit DAD1/OST2: dad1 (125985088); dolichyl-diphosphooligosaccharide---protein glycosyltransferase subunit DDOST/WBP1: ddost (125988222); dolichyl-diphosphooligosaccharide---protein glycosyltransferase subunit MAGT1/TUSC3: magt1 (125977468), 125969067; oligosaccharyltransferase complex subunit OSTC: ostc (125978208); transmembrane protein 258: tmem258 (125970812).
- (GlcNAc)2 (Man)9 (Asn)1 => (GlcNAc)2 (Man)8 (Asn)1. H2O + G00011 <=> D-Mannose + G10694 (R06722, EC 3.2.1.209). Catalysed by endoplasmic reticulum Man9GlcNAc2 1,2-alpha-mannosidase: man1b1a (125979203).
- (GlcNAc)2 (Man)8 (Asn)1 => (GlcNAc)2 (Man)5 (Asn)1. G10694 + 3 H2O <=> G00012 + 3 D-Mannose (R12479, EC 3.2.1.113). Catalysed by mannosyl-oligosaccharide alpha-1,2-mannosidase: 125975260, man1a1 (125990417), man1a2 (125973477).
- (GlcNAc)2 (Man)5 (Asn)1 => (GlcNAc)3 (Man)5 (Asn)1. UDP-N-acetyl-D-glucosamine + G00012 <=> UDP + G00013 (R05983, EC 2.4.1.101). Catalysed by alpha-1,3-mannosyl-glycoprotein beta-1,2-N-acetylglucosaminyltransferase: mgat1a (125975244), mgat1b (125986680).
- (GlcNAc)3 (Man)5 (Asn)1 => (GlcNAc)3 (Man)3 (Asn)1. G00013 + 2 H2O <=> G00014 + 2 alpha-D-Mannose (R05984, EC 3.2.1.114). Catalysed by alpha-mannosidase II: man2a2 (125971370).
- (GlcNAc)3 (Man)3 (Asn)1 => (GlcNAc)4 (Man)3 (Asn)1. UDP-N-acetyl-D-glucosamine + G00014 <=> UDP + G00015 (R05985, EC 2.4.1.143). Catalysed by alpha-1,6-mannosyl-glycoprotein beta-1,2-N-acetylglucosaminyltransferase: mgat2 (125989898), si:ch73-91k6.2 (125990094).
- (GlcNAc)4 (Man)3 (Asn)1 => Core fucose. GDP-L-fucose + G00015 <=> GDP + Core fucose (R05988, EC 2.4.1.68). Catalysed by glycoprotein 6-alpha-L-fucosyltransferase: fut8b (125990685).
- Core fucose => (Gal)2 (GlcNAc)4 (LFuc)1 (Man)3 (Asn)1. 2 UDP-D-galactose + Core fucose <=> 2 UDP + G00017 (R05989, EC 2.4.1.38). Catalysed by beta-1,4-galactosyltransferase 1: b4galt1l (125977506); beta-1,4-galactosyltransferase 2: b4galt2 (125985016); beta-1,4-galactosyltransferase 3: 125978120, si:dkey-199f5.8 (125974672), b4galt3 (125988919).
- (GlcNAc)3 (Man)3 (Asn)1 => (GlcNAc)3 (LFuc)1 (Man)3 (Asn)1. GDP-L-fucose + G00014 <=> GDP + G10770 (R09319, EC 2.4.1.68). Catalysed by glycoprotein 6-alpha-L-fucosyltransferase: fut8b.
- (Gal)1 (GlcNAc)3 (LFuc)1 (Man)3 (Asn)1 => (Gal)1 (GlcNAc)2 (LFuc)1 (Man)3 (Asn)1. G13057 + H2O <=> N-Acetyl-D-glucosamine + G13058 (R09323, EC 3.2.1.52). Catalysed by hexosaminidase: hexd (125991580).
- UDP-N-acetyl-D-glucosamine + N-Acetyl-D-glucosaminyldiphosphodolichol <=> UDP + N,N'-Chitobiosyldiphosphodolichol (R05970, EC 2.4.1.141). Catalysed by beta-1,4-N-acetylglucosaminyltransferase: alg13 (125968483), zgc:92907 (125989215); beta-1,4-N-acetylglucosaminyltransferase: alg14 (125985757).
- GDP-D-mannose + N,N'-Chitobiosyldiphosphodolichol <=> GDP + G00003 (R05972, EC 2.4.1.142). Catalysed by beta-1,4-mannosyltransferase: alg1 (125983297).
- GDP-D-mannose + G00003 <=> GDP + G00004 (R05973, EC 2.4.1.132). Catalysed by alpha-1,3/alpha-1,6-mannosyltransferase: alg2 (125975408).
- UDP-N-acetyl-D-glucosamine + G00015 <=> UDP + G00020 (R05987, EC 2.4.1.145). Catalysed by alpha-1,3-mannosylglycoprotein beta-1,4-N-acetylglucosaminyltransferase A/B: mgat4b (125987681), mgat4a (125974131).
- G00005 + GDP-D-mannose <=> G10526 + GDP (R06127, EC 2.4.1.131). Catalysed by alpha-1,2-mannosyltransferase: alg11 (125988584).
- G10526 + GDP-D-mannose <=> G00006 + GDP (R06128, EC 2.4.1.131). Catalysed by alpha-1,2-mannosyltransferase: alg11.
- GDP-D-mannose + G00004 <=> GDP + G00005 (R06238, EC 2.4.1.257). Catalysed by alpha-1,3/alpha-1,6-mannosyltransferase: alg2.
- Dolichyl phosphate D-mannose + G00006 <=> Dolichyl phosphate + G10595 (R06258, EC 2.4.1.258). Catalysed by alpha-1,3-mannosyltransferase: alg3 (125985354).
- Dolichyl phosphate D-mannose + G10596 <=> Dolichyl phosphate + G10597 (R06260, EC 2.4.1.260). Catalysed by alpha-1,6-mannosyltransferase: alg12 (125992379).
- Dolichyl phosphate D-mannose + G10597 <=> Dolichyl phosphate + G00007 (R06261, EC 2.4.1.261). Catalysed by alpha-1,2-mannosyltransferase: alg9 (125982658).

[Interactions and regulation (reference wiring, genes placed by orthology)]
- man1b1a is linked to man1a1/man1a2/125975260 [MAN1A_C] (relation type not given).
- man1a1/man1a2/125975260 [MAN1A_C] is linked to mgat1a/mgat1b (relation type not given).
- mgat1a/mgat1b is linked to man2a2 (relation type not given).
- man2a2 is linked to mgat2/si:ch73-91k6.2 (relation type not given).

[Other genes on the map]
- hexb (125979287): beta-hexosaminidase subunit beta isoform X1 [K12373; EC 3.2.1.52]
- 125970426: alpha-1,3-mannosyl-glycoprotein 4-beta-N-acetylglucosaminyltransferase C-like isoform X1 [K13748; EC 2.4.1.201, 2.4.1.145]
- 125970927: alpha-1,3-mannosyl-glycoprotein 4-beta-N-acetylglucosaminyltransferase C-like [K13748; EC 2.4.1.201, 2.4.1.145]
- zgc:101663 (125987866): alpha-1,3-mannosyl-glycoprotein 4-beta-N-acetylglucosaminyltransferase C isoform X1 [K13748; EC 2.4.1.201, 2.4.1.145]
- st3gal3b (125984889): ST3 beta-galactoside alpha-2,3-sialyltransferase 3b isoform X1 [K00781; EC 2.4.3.6]
- 125970638: N-acetyl-beta-glucosaminyl-glycoprotein 4-beta-N-acetylgalactosaminyltransferase 1 [K09657; EC 2.4.1.244]
- 125967583: carbohydrate sulfotransferase 8 isoform X1 [K09672; EC 2.8.2.-]

[Compounds on the reference map, across all species]
(GlcNAc)2 (Man)9 (Asn)1; (GlcNAc)2 (Man)5 (Asn)1; (GlcNAc)3 (Man)5 (Asn)1; (GlcNAc)3 (Man)3 (Asn)1; (GlcNAc)4 (Man)3 (Asn)1; Core fucose; (Gal)2 (GlcNAc)4 (LFuc)1 (Man)3 (Asn)1; (GlcNAc)4 (Man)3 (Xyl)1 (Asn)1; (GlcNAc)2 (Man)9 (Asn)1; (GlcNAc)3 (LFuc)2 (Man)3; (GlcNAc)2 (LFuc)1 (Man)3 (Xyl)1 (Asn)1; (GlcNAc)2 (Man)8 (Asn)1; (Gal)2 (GlcNAc)4 (LFuc)1 (Man)3 (Neu5Ac)2 (Asn)1; (GlcNAc)3 (LFuc)1 (Man)3 (Asn)1; (GlcNAc)2 (Man)10 (Asn)1; (GlcNAc)2 (LFuc)2 (Man)3 (Asn)1; (GalNAc)2 (GlcNAc)4 (LFuc)1 (Man)3 (Asn)1; (GlcNAc)2 (Man)13 (Asn)1; (GalNAc)2 (GlcNAc)4 (LFuc)1 (Man)3 (S)2 (Asn)1; (Gal)2 (GlcNAc)4 (LFuc)3 (Man)3 (Xyl)1 (Asn)1; (GlcNAc)2 (Man)15 (Asn)1; (GlcNAc)2 (Man)15 (Asn)1; (GlcNAc)2 (Man)19 (Asn)1; (GlcNAc)2 (Man)23 (Asn)1; (GlcNAc)2 (Man)24 (P)1 (Asn)1; (GlcNAc)2 (Man)31 (P)1 (Asn)1; (Gal)2 (GlcNAc)4 (LFuc)1 (Man)3 (Xyl)1 (Asn)1; (GlcNAc)4 (LFuc)1 (Man)3 (Xyl)1 (Asn)1; (Gal)1 (GlcNAc)3 (LFuc)1 (Man)3 (Asn)1; (Gal)1 (GlcNAc)2 (LFuc)1 (Man)3 (Asn)1; (Gal)1 (GlcNAc)2 (LFuc)2 (Man)3 (Asn)1

[Modules complete in this genome]
- N-glycosylation by oligosaccharyltransferase (M00072)

[Related pathways]
- N-Glycan biosynthesis
